Quorum sensing - Magnetospira sp. QH-2
KEGG pathway magq02024
Organism: Magnetospira sp. QH-2 (Prokaryotes > Bacteria > Alphaproteobacteria > Magnetospira)
The steps and any description are KEGG's general ones. This genome's genes are matched to them by orthology.
Class: Cellular Processes > Cellular community - prokaryotes

Quorum sensing (QS) is a regulatory system that allows bacteria to share information about cell density and adjust gene expression accordingly. All QS bacteria produce and release chemical signal molecules called autoinducers (AIs) that increase in concentration as a function of cell density. The most commonly studied AIs belong to one of the following three categories: acylated homoserine lactones, also referred to as AI-1, used by Gram-negative bacteria; peptide signals, used by Gram-positive bacteria; and AI-2, used by both Gram-negative and Gram-positive bacteria. QS can be divided into at least 4 steps: production of AIs by the bacterial cell; release of AIs, either actively or passively, into the surrounding environment; recognition of AIs by specific receptors; and leading to changes in gene regulation once they exceed a threshold concentration. The processes controlled by QS include virulence, competence, conjugation, antibiotic production, motility, sporulation, and biofilm formation.

Interactions and regulation (reference wiring, genes placed by orthology)
Key: -> activation, -| inhibition, => induced expression, =| repressed expression, --- binding, -+- dissociation, ..> indirect effect, -/- lost interaction, ... state change.
MGMAQ_1447 [crp] group (MGMAQ_1447 [crp], MGMAQ_1693 [crp], MGMAQ_1856 [crp], MGMAQ_1873 [crp], MGMAQ_2041 [crp], MGMAQ_3334 [crp]) => zur

Genes
yidC (MGMAQ_0122): membrane insertion protein yidC (oxaA) [K03217]
MGMAQ_0194: branched-chain amino acid ABC transporter, ATP-binding protein [K01996]
MGMAQ_0195: branched-chain amino acid ABC transporter, ATP-binding protein [K01995]
MGMAQ_0196: branched-chain amino acid ABC transporter, permease protein [K01998]
MGMAQ_0197: branched-chain amino acid ABC transporter, permease protein [K01997]
MGMAQ_0200: Extracellular ligand-binding receptor [K01999]
MGMAQ_0503: Putative hemolysin-type calcium-binding region protein (fragment) [K20276]
MGMAQ_0572: putative dipeptide/oligopeptide/nickel ABC transporter, ATP binding subunit [K02031, K02032]
MGMAQ_0573: putative dipeptide/oligopeptide/nickel ABC transporter, membrane subunit [K02034]
MGMAQ_0574: Putative dipeptide/oligopeptide/nickel ABC transporter, membrane subunit [K02033]
MGMAQ_0575: Putative dipeptide/oligopeptide/nickel ABC transporter, periplasmic subunit [K02035]
ftsY (MGMAQ_0594): Cell division transporter substrate-binding protein FtsY (Signal recognition particle receptor) [K03110]
ffh (MGMAQ_0599): 4.5S-RNP protein, GTP-binding export factor, part of signal recognition particle with 4.5 RNA [K03106; EC 3.6.5.4]
aroF (MGMAQ_0611): 3-deoxy-7-phosphoheptulonate synthase (Phospho-2-dehydro-3-deoxyheptonate aldolase) (DAHP synthetase class II) [K01626; EC 2.5.1.54]
MGMAQ_0874: conserved protein of unknown function,antibiotic biosynthesis monooxygenase domain [K11530; EC 5.3.1.32]
yajC (MGMAQ_1102): protein translocase subunit YajC [K03210]
fadD (MGMAQ_1324): Long-chain-fatty-acid--CoA ligase [K01897; EC 6.2.1.3]
appA (MGMAQ_1336): Oligopeptide ABC transporter (oligopeptide-binding lipoprotein); C-terminal part of AppA [K02035]
MGMAQ_1447: cAMP-binding protein-catabolite gene activator and regulatory subunit of cAMP-dependent protein kinase (modular protein) [K10914]
MGMAQ_1693: Protein of unknown function. cAMP-binding protein-catabolite gene activator and regulatory subunit of cAMP-dependent protein kinase (modular protein) [K10914]
MGMAQ_1764: peptide/nickel transport system ATP-binding protein [K02032]
ddpD (MGMAQ_1765): D-ala-D-ala transporter subunit ; ATP-binding component of ABC superfamily [K02031]
dppC (MGMAQ_1766): Dipeptide transport system permease protein DppC [K02034]
Putative dipeptide transporter (MGMAQ_1767): permease component of ABC superfamily. [dppB] [K02033]
MGMAQ_1768: Putative peptide transporter subunit: periplasmic-binding component of ABC superfamily [K02035]
MGMAQ_1856: Protein of unknown function. Containing cAMP-binding domain [K10914]
MGMAQ_1873: Conserved protein of unknown function. Containing cAMP-binding protein-catabolite gene activator and regulatory subunit of cAMP-dependent protein kinase domain. High conserved in magnetospirillum [K10914]
hfq (MGMAQ_1901): Protein hfq (Nif-regulating factor) [K03666]
ribD (MGMAQ_1934): bifunctional: diaminohydroxyphosphoribosylaminopyrimidine deaminase (N-terminal); 5-amino-6-(5-phosphoribosylamino) uracil reductase [K11752; EC 3.5.4.26, 1.1.1.193]
MGMAQ_1940: Putative high-affinity branched-chain amino acid transport system periplasmic-binding component LivK [K01999]
MGMAQ_1941: Putative high-affinity branched-chain amino acid transport system permease protein LivM [K01998]
MGMAQ_1942: Putative high-affinity branched-chain amino acid transport system permease protein LivH [K01997]
livF (MGMAQ_1943): Leucine/isoleucine/valine transporter subunit ; ATP-binding component of ABC tranporter [K01996]
MGMAQ_1944: Putative leucine/isoleucine/valine transporter subunit ; ATP-binding component of ABC transporter. [livG] [K01995]
MGMAQ_2041: Conserved protein of unknown function. Containing cyclic nucleotide-binding-like domain [K10914]
MGMAQ_2061: Putative Protein-export membrane protein. [secG] [K03075]
MGMAQ_2131: Putative oligopeptide transport system permease protein appB [K02033]
appC (MGMAQ_2132): Oligopeptide transport system permease protein appC [K02034]
MGMAQ_2208: Putative long-chain-fatty-acid--CoA ligase [K01897; EC 6.2.1.3]
MGMAQ_2318: Conserved protein of unknown function [K01999]
zur (MGMAQ_2390): Zinc uptake regulation protein; Fur family [K09823]
livF (MGMAQ_2707): high-affinity branched-chain amino acid transport protein (ABC superfamily, ATP-binding) [K01996]
livG (MGMAQ_2708): High-affinity branched-chain amino acid transport protein (ABC superfamily, ATP-binding) [K01995]
MGMAQ_2709: putative ABC-type branched-chain amino acid transport system [K01998]
MGMAQ_2710: putative Inner-membrane translocator [K01997]
secY (MGMAQ_2735): Preprotein translocase secY subunit [K03076]
secE (MGMAQ_2771): Preprotein translocase subunit secE [K03073]
secA (MGMAQ_2798): Preprotein translocase secA subunit [K03070; EC 7.4.2.8]
MGMAQ_3078: putative oligopeptide ABC transporter, permease protein [K02034]
MGMAQ_3079: putative oligopeptide ABC transporter, permease protein [K02033]
MGMAQ_3080: putative oligopeptide ABC transporter, periplasmic oligopeptide-binding protein [K02035]
MGMAQ_3081: putative oligopeptide/dipeptide ABC transporter, ATP-binding protein [K02031, K02032]
MGMAQ_3144: putative ABC-type branched-chain amino acid transport systems, periplasmic component [K01999]
MGMAQ_3334: putative transcriptional regulator, Crp family [K10914]
MGMAQ_3403: secreted protein of unknown function [K20276]
ribA (MGMAQ_3790): GTP cyclohydrolase-2 [K01497; EC 3.5.4.25]
secB (MGMAQ_3821): protein-export protein SecB [K03071]

Compounds on the reference map, across all species
Oxygen; Orthophosphate; Sulfate; Succinate semialdehyde; 4-Aminobutanoate; L-Noradrenaline; L-Adrenaline; L-Fucose; N-Butyryl-L-homoserine lactone; N-(3-Oxooctanoyl)homoserine lactone; N-Heptanoylhomoserine lactone; N-(3-Hydroxy-7-cis-tetradecenoyl)homoserine lactone; 2-Heptyl-3-hydroxy-quinolone; AI-2; 3',5'-Cyclic diGMP; CAI-1; N-Acyl-L-homoserine lactone; cis-11-Methyl-2-dodecenoic acid; 2-Heptyl-4(1H)-quinolone; N-(4-Coumaroyl)-L-homoserine lactone; (4S)-4-Hydroxy-5-phosphooxypentane-2,3-dione; N-(3-Hydroxybutanoyl)-L-homoserine lactone; N-Hexanoyl-L-homoserine lactone; N-(3-Oxohexanoyl)-L-homoserine lactone; N-Octanoyl-L-homoserine lactone; N-3-Hydroxyoctanoyl-L-homoserine lactone; N-3-Oxo-dodecanoyl-L-homoserine lactone; cis-2-Dodecenoic acid; AIP-1; CSP; CSP; Blp; SHP2; SHP3; cCF10; iCF10; cAD1; iAD1; ComX pheromone; PhrA pentapeptide; PhrC pentapeptide; PhrE pentapeptide; PhrF pentapeptide; PhrG pentapeptide; PhrH pentapeptide; PhrK pentapeptide; NprX peptide; PapR peptide; AIP-2; AIP-3; AIP-4; AgrD peptide; AgrD1 peptide; GBAP; R-THMF

Related pathways
Flagellar assembly
